Organism: Pseudomonas oryzae. Proteins placed by automatic annotation (unreviewed entries).

Member: tRNA (guanine(46)-N(7))-methyltransferase (EC 2.1.1.33). Genes: trmB (SAMN05216221_3828, A0A1H1YJX8)
  guanosine(46) in tRNA + S-adenosyl-L-methionine = N(7)-methylguanosine(46) in tRNA + S-adenosyl-L-homocysteine [RHEA:42708]

Pathway: N(7)-methylguanine-tRNA biosynthesis (trna modification) in Pseudomonas oryzae.
